# DNA damage response > DNA repair polymerase activities > DNA polymerase theta (TEB)

Organism: Fragaria vesca
Source: MapMan bin assignment (PLAZA 5.0)

Genes assigned to this bin (1):
- FvH4_2g36240

Identifier: 14.2.2
Parent bin: DNA damage response > DNA repair polymerase activities
